Purine nucleoside salvage in Anopheles darlingi

Class: Purine metabolism. Proteins placed by automatic annotation (unreviewed entries).

Member: purine-nucleoside phosphorylase (EC 2.4.2.1). Genes: ADAC003305 (W5JNR5)
  guanosine + phosphate = alpha-D-ribose 1-phosphate + guanine [RHEA:13233]
  inosine + phosphate = alpha-D-ribose 1-phosphate + hypoxanthine [RHEA:27646]
  2'-deoxyinosine + phosphate = 2-deoxy-alpha-D-ribose 1-phosphate + hypoxanthine [RHEA:27750]
  2'-deoxyguanosine + phosphate = 2-deoxy-alpha-D-ribose 1-phosphate + guanine [RHEA:27738]
Member: purine-nucleoside phosphorylase (EC 2.4.2.1). Genes: ADAC003308 (W5JKQ6)
  inosine + phosphate = alpha-D-ribose 1-phosphate + hypoxanthine [RHEA:27646]
  guanosine + phosphate = alpha-D-ribose 1-phosphate + guanine [RHEA:13233]
  2'-deoxyguanosine + phosphate = 2-deoxy-alpha-D-ribose 1-phosphate + guanine [RHEA:27738]
  2'-deoxyinosine + phosphate = 2-deoxy-alpha-D-ribose 1-phosphate + hypoxanthine [RHEA:27750]
